# Palb2
Organism: Rattus norvegicus (translated from human by orthology)
Evidence: text mining, prediction, high-throughput screens or automatic expansion of pathway diagrams; not curated as such by hand
Identifier: D3ZM14

Text-mined or predicted regulation:
Rbbp8 acts on Palb2 [REACH; PMID 28858227]
Transcription factors without a cited paper, each regulates transcription of Palb2: A6JIQ4, A6JNT8 [ENCODE-proximal]; E2f2 [RegNetwork, TRED, DoRothEA confidence D]